L-valine degradation in Pseudonocardia autotrophica

Class: Amino-acid degradation. Proteins placed by automatic annotation (unreviewed entries).

Member: 3-hydroxyisobutyrate dehydrogenase (EC 1.1.1.31). Genes: mmsB_4 (BG845_05528, A0A1Y2MP78), mmsB_1 (BG845_00185, A0A1Y2N9A8)
  3-hydroxy-2-methylpropanoate + NAD(+) = 2-methyl-3-oxopropanoate + NADH + H(+) [RHEA:17681]
